Organism: Sinocyclocheilus rhinocerous. Proteins placed by automatic annotation (unreviewed entries).

Member: phosphatidylinositol N-acetylglucosaminyltransferase (EC 2.4.1.198). Genes: piga (A0A673KNB5), LOC107748211 (A0A673NCH2)
  a 1,2-diacyl-sn-glycero-3-phospho-(1D-myo-inositol) + UDP-N-acetyl-alpha-D-glucosamine = a 6-(N-acetyl-alpha-D-glucosaminyl)-1-(1,2-diacyl-sn-glycero-3-phospho)-1D-myo-inositol + UDP + H(+) [RHEA:14789]
Other members. Genes: pigm (A0A673FS61), pigx (A0A673FU24), ENSSRHG00000004066.1 (A0A673G4G0), pigk (A0A673GRE9), LOC107744133 (A0A673H7N0), LOC107705240 (A0A673I4T1), ENSSRHG00000022403.1 (A0A673J2T3), LOC107729780 (A0A673JHG2), pigc (A0A673JZ37), pigl (A0A673KK10), LOC107717911 (A0A673LE41), pigf (A0A673LIB8), LOC107708084 (A0A673LJ56), LOC107718344 (A0A673LT50), pigs (A0A673M3L8), pigh (A0A673M4W6), LOC107749355 (A0A673M8B6), LOC107731703 (A0A673MJ17), LOC107712841 (A0A673MYU6), LOC107713385 (A0A673N8U5), LOC107721283 (A0A673NBU7), ENSSRHG00000050848.1 (A0A673NFK7)

Pathway: glycosylphosphatidylinositol-anchor biosynthesis (glycolipid biosynthesis) in Sinocyclocheilus rhinocerous.
